Translation factors in Pectinatus frisingensis MB139

Genome GCF_014076555.1 (Negativicutes); 11 of 21 orthologous groups present.

- TufA, Translation elongation factor EF-Tu, a GTPase (COG0050): F8M42_RS01540 (WP_182187666.1, 395 aa)
- Pth, Peptidyl-tRNA hydrolase (COG0193; EC 3.1.1.29): F8M42_RS12770 (WP_182187133.1, 207 aa)
- PrfA, Protein chain release factor RF1 (COG0216): F8M42_RS11745 (WP_182186839.1, 355 aa)
- Efp, Translation elongation factor P (EF-P)/translation initiation factor 5A (eIF-5A) (COG0231): F8M42_RS05590 (WP_182188353.1, 185 aa)
- Tsf, Translation elongation factor EF-Ts (COG0264): F8M42_RS08850 (WP_182186056.1, 217 aa)
- InfC, Translation initiation factor IF-3 (COG0290): F8M42_RS05735 (WP_182188381.1, 170 aa)
- InfA, Translation initiation factor IF-1 (COG0361): F8M42_RS01660 (WP_132548291.1, 72 aa)
- FusA, Translation elongation factor EF-G, a GTPase (COG0480): F8M42_RS01535 (WP_182187665.1, 692 aa), F8M42_RS08535 (WP_182185978.1, 682 aa)
- InfB, Translation initiation factor IF-2, a GTPase (COG0532): F8M42_RS09580 (WP_182186285.1, 887 aa)
- PrfB, Protein chain release factor PrfB (COG1186): F8M42_RS03585 (WP_182187999.1, 369 aa)
- PrfC, Peptide chain release factor RF-3 (COG4108): F8M42_RS00045 (WP_182187408.1, 537 aa)
Not found in this genome: SUI1 (COG0023), SUI2 (COG1093), GCD2 (COG1184), eRF1 (COG1503), GCD7 (COG1601), TIF6 (COG1976), EFB1 (COG2092), SelB (COG3276), TEF1 (COG5256), GCD11 (COG5257)
